Phytohormone action > signalling peptides > CRP (cysteine-rich-peptide) category > RALF/RALFL-peptide activity
Solanum lycopersicum, MapMan bin assignment (MapMan store resource 539)

Identifier: 11.10.2.4
Parent bin: Phytohormone action > signalling peptides > CRP (cysteine-rich-peptide) category
Child terms with annotated genes: Phytohormone action > signalling peptides > CRP (cysteine-rich-peptide) category > RALF/RALFL-peptide activity > RALF/RALFL-precursor polypeptide (10); Phytohormone action > signalling peptides > CRP (cysteine-rich-peptide) category > RALF/RALFL-peptide activity > RALF-peptide receptor (CrRLK1L) (19); Phytohormone action > signalling peptides > CRP (cysteine-rich-peptide) category > RALF/RALFL-peptide activity > receptor CrRLK1L chaperone (LLG) (4)

Phytohormone action > signalling peptides > CRP (cysteine-rich-peptide) category > RALF/RALFL-peptide activity > RALF/RALFL-precursor polypeptide (10):
- LOC101247044 (protein RALF-like 22)
- LOC101250742 (rapid alkalinization factor)
- LOC101251815 (rapid alkalinization factor)
- LOC101263243 (rapid alkalinization factor)
- LOC101266778 (protein RALF-like 34)
- LOC104644916 (protein RALF-like 22)
- Solyc02g014290
- Solyc09g092235
- Solyc12g005460
- Solyc12g098510

Phytohormone action > signalling peptides > CRP (cysteine-rich-peptide) category > RALF/RALFL-peptide activity > RALF-peptide receptor (CrRLK1L) (19):
- Solyc07g063480
- LOC104649482 (receptor-like protein kinase THESEUS 1)
- Solyc01g059910
- LOC101255255 (receptor-like protein kinase FERONIA)
- MRLK1
- LOC101266518 (receptor-like protein kinase THESEUS 1)
- Solyc03g059070
- Pto (serine/threonine protein kinase Pto)
- LOC101255400 (receptor-like protein kinase HERK 1)
- Solyc06g005230
- Solyc06g009550
- LOC101243937 (probable receptor-like protein kinase At4g39110)
- Solyc03g115710
- LOC101264008 (probable receptor-like protein kinase At5g59700)
- Solyc03g044160
- Solyc07g008400
- Solyc11g072910
- LOC101266127 (receptor-like protein kinase ANXUR1)
- LOC101244537 (putative receptor-like protein kinase At5g39000)

Phytohormone action > signalling peptides > CRP (cysteine-rich-peptide) category > RALF/RALFL-peptide activity > receptor CrRLK1L chaperone (LLG) (4):
- LOC101264649 (GPI-anchored protein LLG1)
- LOC101263163 (GPI-anchored protein LLG2)
- Solyc03g034280
- LOC101250373 (GPI-anchored protein LLG1-like)
